Pathway: Diterpenoid biosynthesis - Amborella trichopoda
KEGG pathway atr00904
Organism: Amborella trichopoda (Eukaryotes > Plants > Basal angiosperms > Amborella family)
The steps and any description are KEGG's general ones. This genome's genes are matched to them by orthology.
Class: Metabolism > Metabolism of terpenoids and polyketides

Gibberellin A12 biosynthesis, plants, GAPP => GA12 (module M00927, complete in this genome):
Step 1: Geranylgeranyl diphosphate <=> ent-Copalyl diphosphate (R02068, EC 5.5.1.13). Catalysed by ent-copalyl diphosphate synthase: GA1 (18428889).
Step 2: ent-Copalyl diphosphate => ent-Kaurene. ent-Copalyl diphosphate <=> ent-Kaurene + Diphosphate (R05092, EC 4.2.3.19). Catalysed by ent-kaurene synthase: 105421340, GA2 (18443240).
Step 3: ent-Kaurene => Kaur-16-en-18-ol. ent-Kaurene + [Reduced NADPH---hemoprotein reductase] + Oxygen <=> Kaur-16-en-18-ol + [Oxidized NADPH---hemoprotein reductase] + H2O (R06291, EC 1.14.14.86). Catalysed by ent-kaurene oxidase: 18425989, GA3 (18443400).
Step 4: Kaur-16-en-18-ol => Kaur-16-en-18-al. Kaur-16-en-18-ol + [Reduced NADPH---hemoprotein reductase] + Oxygen <=> Kaur-16-en-18-al + [Oxidized NADPH---hemoprotein reductase] + 2 H2O (R06292, EC 1.14.14.86). Catalysed by ent-kaurene oxidase: 18425989, GA3.
Step 5: Kaur-16-en-18-al => Kaur-16-en-18-oic acid. Kaur-16-en-18-al + [Reduced NADPH---hemoprotein reductase] + Oxygen <=> Kaur-16-en-18-oic acid + [Oxidized NADPH---hemoprotein reductase] + H2O (R06293, EC 1.14.14.86). Catalysed by ent-kaurene oxidase: 18425989, GA3.
Step 6: Kaur-16-en-18-oic acid => ent-7alpha-Hydroxykaur-16-en-19-oic acid. Kaur-16-en-18-oic acid + [Reduced NADPH---hemoprotein reductase] + Oxygen <=> ent-7alpha-Hydroxykaur-16-en-19-oic acid + [Oxidized NADPH---hemoprotein reductase] + H2O (R06294, EC 1.14.14.107). Catalysed by ent-kaurenoic acid monooxygenase: 18437415.
Step 7: ent-7alpha-Hydroxykaur-16-en-19-oic acid => Gibberellin A12 aldehyde. ent-7alpha-Hydroxykaur-16-en-19-oic acid + [Reduced NADPH---hemoprotein reductase] + Oxygen <=> Gibberellin A12 aldehyde + [Oxidized NADPH---hemoprotein reductase] + 2 H2O (R06295, EC 1.14.14.107). Catalysed by ent-kaurenoic acid monooxygenase: 18437415.
Step 8: Gibberellin A12 aldehyde => Gibberellin A12. Gibberellin A12 aldehyde + [Reduced NADPH---hemoprotein reductase] + Oxygen <=> Gibberellin A12 + [Oxidized NADPH---hemoprotein reductase] + H2O (R06297, EC 1.14.14.107). Catalysed by ent-kaurenoic acid monooxygenase: 18437415.

Gibberellin A4/A1 biosynthesis, plants, GA12/GA53 => GA4/GA1 (module M00928, complete in this genome):
Step 1: Gibberellin A12 => Gibberellin A15 open lactone. Gibberellin A12 + 2-Oxoglutarate + Oxygen <=> Gibberellin A15 open lactone + Succinate + CO2 (R06322, EC 1.14.11.12). Catalysed by gibberellin-44 dioxygenase: GA20OX2 (18424239).
Step 2: Gibberellin A15 open lactone => Gibberellin A24. Gibberellin A15 open lactone + 2-Oxoglutarate + Oxygen <=> Gibberellin A24 + Succinate + CO2 + H2O (R06323, EC 1.14.11.12). Catalysed by gibberellin-44 dioxygenase: GA20OX2.
Step 3: Gibberellin A24 => Gibberellin A9. Gibberellin A24 <=> Gibberellin A9 + CO2 (R06326, EC 1.14.11.12). Catalysed by gibberellin-44 dioxygenase: GA20OX2.
Step 4: Gibberellin A9 => Gibberellin A4. Gibberellin A9 + 2-Oxoglutarate + Oxygen <=> Gibberellin A4 + Succinate + CO2 (R06336, EC 1.14.11.15). Catalysed by gibberellin 3beta-dioxygenase: 18424978.
Step 5: New starting compound: Gibberellin A53 => Gibberellin A44 diacid. Gibberellin A53 + 2-Oxoglutarate + Oxygen <=> Gibberellin A44 diacid + Succinate + CO2 (R05097, EC 1.14.11.12). Catalysed by gibberellin-44 dioxygenase: GA20OX2.
Step 6: Gibberellin A44 diacid => Gibberellin A19. Gibberellin A44 diacid + 2-Oxoglutarate + Oxygen <=> Gibberellin A19 + Succinate + CO2 + H2O (R03806, EC 1.14.11.12). Catalysed by gibberellin-44 dioxygenase: GA20OX2.
Step 7: Gibberellin A19 => Gibberellin A20. Gibberellin A19 + 2 2-Oxoglutarate + 2 Oxygen <=> Gibberellin A20 + 3 CO2 + 2 Succinate + H2O (R03807, EC 1.14.11.12). Catalysed by gibberellin-44 dioxygenase: GA20OX2.
Step 8: Gibberellin A20 => Gibberellin A1. Gibberellin A20 + 2-Oxoglutarate + Oxygen <=> Gibberellin A1 + Succinate + CO2 (R03009, EC 1.14.11.15). Catalysed by gibberellin 3beta-dioxygenase: 18424978.

Further reactions:
  ent-7alpha-Hydroxykaur-16-en-19-oic acid => 6beta,7beta-Dihydroxykaurenoic acid. ent-7alpha-Hydroxykaur-16-en-19-oic acid + [Reduced NADPH---hemoprotein reductase] + Oxygen <=> 6beta,7beta-Dihydroxykaurenoic acid + [Oxidized NADPH---hemoprotein reductase] + H2O (R06296, EC 1.14.14.107). Catalysed by ent-kaurenoic acid monooxygenase: 18437415.
  Gibberellin A4 => Gibberellin A34. Gibberellin A4 + 2-Oxoglutarate + Oxygen <=> Gibberellin A34 + Succinate + CO2 (R06338, EC 1.14.11.13). Catalysed by gibberellin 2beta-dioxygenase: 18425461, 18430534, 18431428, 18433456, 18437688.
  Gibberellin A34 <=> Gibberellin A34-catabolite (R06342, EC 1.14.11.13). Catalysed by gibberellin 2beta-dioxygenase: 18425461, 18430534, 18431428, 18433456, 18437688.
  Gibberellin A1 => Gibberellin A8. Gibberellin A1 + 2-Oxoglutarate + Oxygen <=> Gibberellin A8 + Succinate + CO2 (R03008, EC 1.14.11.13). Catalysed by gibberellin 2beta-dioxygenase: 18425461, 18430534, 18431428, 18433456, 18437688.
  Gibberellin A8 <=> Gibberellin A8-catabolite (R06345, EC 1.14.11.13). Catalysed by gibberellin 2beta-dioxygenase: 18425461, 18430534, 18431428, 18433456, 18437688.
  Gibberellin A20 => Gibberellin A29. Gibberellin A20 + 2-Oxoglutarate + Oxygen <=> Gibberellin A29 + Succinate + CO2 (R03809, EC 1.14.11.13). Catalysed by gibberellin 2beta-dioxygenase: 18425461, 18430534, 18431428, 18433456, 18437688.
  Gibberellin A29 <=> Gibberellin A29-catabolite (R06344, EC 1.14.11.13). Catalysed by gibberellin 2beta-dioxygenase: 18425461, 18430534, 18431428, 18433456, 18437688.
  Gibberellin A9 => Gibberellin A51. Gibberellin A9 + 2-Oxoglutarate + Oxygen <=> Gibberellin A51 + Succinate + CO2 (R06337, EC 1.14.11.13). Catalysed by gibberellin 2beta-dioxygenase: 18425461, 18430534, 18431428, 18433456, 18437688.
  Gibberellin A51 <=> Gibberellin A51-catabolite (R06343, EC 1.14.11.13). Catalysed by gibberellin 2beta-dioxygenase: 18425461, 18430534, 18431428, 18433456, 18437688.

Modules complete in this genome:
  Gibberellin A12 biosynthesis, plants, GAPP => GA12 (M00927)
  Gibberellin A4/A1 biosynthesis, plants, GA12/GA53 => GA4/GA1 (M00928)
